# Helicobacter pylori F70

Carbohydrate-active enzymes of this genome, by CAZy family (locus or protein name [GenBank protein]).
Taxonomy ID: 210
Lineage: cellular organisms; Bacteria; Pseudomonadati; Campylobacterota; Epsilonproteobacteria; Campylobacterales; Helicobacteraceae; Helicobacter
Glycoside Hydrolases (GH) in 3 proteins; GlycosylTransferases (GT) in 28 proteins; Carbohydrate Esterases (CE) in 1 proteins; Carbohydrate-Binding Modules (CBM) in 1 proteins

GH23
  HPF70_0728 [BAW60996.1]
GH23+CBM50
  HPF70_1566 [BAW61832.1]
GH33
  neuraminidase [BAW61065.1]
GT2
  HPF70_0142 [BAW60409.1]
GT4
  HPF70_0997 (CapJ) [BAW61267.1]
GT8
  HPF70_0190 [BAW60457.1]
  HPF70_1067 [BAW61336.1]
  HPF70_1065 [BAW61335.1]
  HPF70_0237 (fragment) [BAW60504.1]
  HPF70_0236 (RfaJ) (fragment) [BAW60503.1]
  HPF70_1372 [BAW61638.1]
GT9
  HPF70_1240 [BAW61507.1]
  HPF70_0310 (WaaC) [BAW60578.1]
  HPF70_1151 (RfaF) [BAW61418.1]
  HPF70_0486 [BAW60754.1]
GT10
  HPF70_0722 [BAW60990.1]
  HPF70_1037 (fragment) [BAW61307.1]
GT11
  HPF70_0150 (fragment) [BAW60417.1]
  HPF70_0151 (fragment) [BAW60418.1]
GT19
  HPF70_0510 [BAW60778.1]
GT25
  HPF70_0755 [BAW61024.1]
  HPF70_0549 [BAW60816.1]
  HPF70_0570 (fragment) [BAW60838.1]
GT28
  HPF70_1116 (MurG) [BAW61384.1]
GT30
  HPF70_0957 [BAW61227.1]
GT51
  HPF70_0777 [BAW61046.1]
GT82
  HPF70_0247 [BAW60514.1]
GT119
  HPF70_0633 (MreB) [BAW60901.1]
  HPF70_1555 (FtsW) [BAW61821.1]
GT121
  HPF70_0438 [BAW60706.1]
GTnc
  HPF70_0358 (fragment) [BAW60626.1]
CE11
  HPF70_0424 (LpxC) [BAW60692.1]